Glycosphingolipid biosynthesis - globo and isoglobo series - Wolffia australiana
KEGG pathway wau00603
Organism: Wolffia australiana (Eukaryotes > Plants > Monocots > Alismatales)
Projected from a reference pathway through KEGG orthologs, so not all of it need apply to this organism.
Only part of this genome's gene assignments is listed here.
Class: Metabolism > Glycan biosynthesis and metabolism

Reactions:
- Globotriaosylceramide => Lactosylceramide. H2O + Globotriaosylceramide <=> D-Galactose + Lactosylceramide (R05961, EC 3.2.1.22). Catalysed by alpha-galactosidase: LOC144707174 (144707174), LOC144715477 (144715477).
